Protein lipoylation via endogenous pathway in Planotetraspora phitsanulokensis

Class: Protein modification. Proteins placed by automatic annotation (unreviewed entries).

Sub-pathway: protein N(6)-(lipoyl)lysine from octanoyl-[acyl-carrier-protein]
Step 1 of 2: lipoyl(octanoyl) transferase (EC 2.3.1.181). Genes: lipB_2 (Pph01_27990, A0A8J3U406), lipB_1 (Pph01_02230, A0A8J3U9X3)
  octanoyl-[ACP] + L-lysyl-[protein] = N(6)-octanoyl-L-lysyl-[protein] + holo-[ACP] + H(+) [RHEA:17665]
Step 2 of 2: lipoyl synthase (EC 2.8.1.8). Genes: lipA (Pph01_02220, A0A8J3U344)
  [[Fe-S] cluster scaffold protein carrying a second [4Fe-4S](2+) cluster] + N(6)-octanoyl-L-lysyl-[protein] + 2 oxidized [2Fe-2S]-[ferredoxin] + 2 S-adenosyl-L-methionine + 4 H(+) = [[Fe-S] cluster scaffold protein] + N(6)-[(R)-dihydrolipoyl]-L-lysyl-[protein] + 4 Fe(3+) + 2 hydrogen sulfide + 2 5'-deoxyadenosine + 2 L-methionine + 2 reduced [2Fe-2S]-[ferredoxin] [RHEA:16585]
